AGORA2 Lysinibacillus sphaericus 2362: Fatty acid synthesis (part 1 of 2)
Organism: Lysinibacillus sphaericus 2362
119 reactions and 29 genes.
Reactions are grouped by the subsystem they have in other AGORA2 strains.

1. 2-methylpropionyl-ACPmalonyl-[acyl-carrier-protein] C-acyltransferase (decarboxylating) (3OAS2M3), EC 2.3.1.41
   2-methylpropionyl-ACP,isobutyryl-ACP + H+ + Malonyl-[acyl-carrier protein] => 4-methyl-3-oxo-pentanoyl-ACP + acyl carrier protein + CO2  (cytoplasm)
   Genes: Lysinibacillus_sphaericus_2362__.RAST.CDS.4666 and (Lysinibacillus_sphaericus_2362__.RAST.CDS.4667 or Lysinibacillus_sphaericus_2362__.RAST.CDS.1523)

2. 4-methyl-3-oxo-pentanoyl-ACPNADP+ oxidoreductase (3OAR4M5), EC 1.1.1.100
   4-methyl-3-oxo-pentanoyl-ACP + H+ + NADPH <=> 4-methyl-3-hydroxy-pentanoyl-ACP + NADP+  (cytoplasm)
   Genes: Lysinibacillus_sphaericus_2362__.RAST.CDS.2013 or Lysinibacillus_sphaericus_2362__.RAST.CDS.891 or Lysinibacillus_sphaericus_2362__.RAST.CDS.258 or Lysinibacillus_sphaericus_2362__.RAST.CDS.112 or Lysinibacillus_sphaericus_2362__.RAST.CDS.3768 or Lysinibacillus_sphaericus_2362__.RAST.CDS.3272 or Lysinibacillus_sphaericus_2362__.RAST.CDS.1663 or Lysinibacillus_sphaericus_2362__.RAST.CDS.607 or Lysinibacillus_sphaericus_2362__.RAST.CDS.3364

3. 3-methylbutanoyl-ACPmalonyl-[acyl-carrier-protein] C-acyltransferase (decarboxylating) (3OAS3M4), EC 2.3.1.41
   3-methylbutanoyl-ACP,isovaleryl-ACP + H+ + Malonyl-[acyl-carrier protein] => 5-methyl-3-oxo-hexanoyl-ACP + acyl carrier protein + CO2  (cytoplasm)
   Genes: Lysinibacillus_sphaericus_2362__.RAST.CDS.4666 and (Lysinibacillus_sphaericus_2362__.RAST.CDS.4667 or Lysinibacillus_sphaericus_2362__.RAST.CDS.1523)

4. 5-methyl-3-oxo-hexanoyl-ACPNADP+ oxidoreductase (3OAR5M6), EC 1.1.1.100
   5-methyl-3-oxo-hexanoyl-ACP + H+ + NADPH <=> 5-methyl-3-hydroxy-hexanoyl-ACP + NADP+  (cytoplasm)
   Genes: Lysinibacillus_sphaericus_2362__.RAST.CDS.3364 or Lysinibacillus_sphaericus_2362__.RAST.CDS.607 or Lysinibacillus_sphaericus_2362__.RAST.CDS.3272 or Lysinibacillus_sphaericus_2362__.RAST.CDS.3768 or Lysinibacillus_sphaericus_2362__.RAST.CDS.1663 or Lysinibacillus_sphaericus_2362__.RAST.CDS.112 or Lysinibacillus_sphaericus_2362__.RAST.CDS.258 or Lysinibacillus_sphaericus_2362__.RAST.CDS.891 or Lysinibacillus_sphaericus_2362__.RAST.CDS.2013

5. 5-methyl-3-hydroxy-hexanoyl-ACP hydro-lyase (3HAD5M6), EC 4.2.1.59
   5-methyl-3-hydroxy-hexanoyl-ACP => 5-methyl-trans-hex-2-enoyl-ACP + H2O  (cytoplasm)

6. 5-methyl-trans-hex-2-enoyl-ACPNAD+ oxidoreductase (A-specific) (EAR5M6x), EC 1.3.1.9
   5-methyl-trans-hex-2-enoyl-ACP + H+ + NADH => 5-methyl-hexanoyl-ACP + NAD+  (cytoplasm)
   Genes: Lysinibacillus_sphaericus_2362__.RAST.CDS.642

7. 5-methyl-hexanoyl-ACPmalonyl-[acyl-carrier-protein] C-acyltransferase (decarboxylating) (3OAS5M6), EC 2.3.1.41
   5-methyl-hexanoyl-ACP + H+ + Malonyl-[acyl-carrier protein] => 7-methyl-3-oxo-octanoyl-ACP + acyl carrier protein + CO2  (cytoplasm)
   Genes: (Lysinibacillus_sphaericus_2362__.RAST.CDS.4667 or Lysinibacillus_sphaericus_2362__.RAST.CDS.1523) and Lysinibacillus_sphaericus_2362__.RAST.CDS.4666

8. 7-methyl-3-oxo-octanoyl-ACPNADP+ oxidoreductase (3OAR7M8), EC 1.1.1.100
   7-methyl-3-oxo-octanoyl-ACP + H+ + NADPH <=> 7-methyl-3-hydroxy-octanoyl-ACP + NADP+  (cytoplasm)
   Genes: Lysinibacillus_sphaericus_2362__.RAST.CDS.2013 or Lysinibacillus_sphaericus_2362__.RAST.CDS.891 or Lysinibacillus_sphaericus_2362__.RAST.CDS.258 or Lysinibacillus_sphaericus_2362__.RAST.CDS.112 or Lysinibacillus_sphaericus_2362__.RAST.CDS.3768 or Lysinibacillus_sphaericus_2362__.RAST.CDS.3272 or Lysinibacillus_sphaericus_2362__.RAST.CDS.1663 or Lysinibacillus_sphaericus_2362__.RAST.CDS.3364 or Lysinibacillus_sphaericus_2362__.RAST.CDS.607

9. 7-methyl-3-hydroxy-octanoyl-ACP hydro-lyase (3HAD7M8), EC 4.2.1.59
   7-methyl-3-hydroxy-octanoyl-ACP => 7-methyl-trans-oct-2-enoyl-ACP + H2O  (cytoplasm)

10. 7-methyl-trans-oct-2-enoyl-ACPNAD+ oxidoreductase (A-specific) (EAR7M8x), EC 1.3.1.9
   7-methyl-trans-oct-2-enoyl-ACP + H+ + NADH => 7-methyl-octanoyl-ACP + NAD+  (cytoplasm)
   Genes: Lysinibacillus_sphaericus_2362__.RAST.CDS.642

11. 7-methyl-octanoyl-ACPmalonyl-[acyl-carrier-protein] C-acyltransferase (decarboxylating) (3OAS7M8), EC 2.3.1.41
   7-methyl-octanoyl-ACP + H+ + Malonyl-[acyl-carrier protein] => 9-methyl-3-oxo-decanoyl-ACP + acyl carrier protein + CO2  (cytoplasm)
   Genes: Lysinibacillus_sphaericus_2362__.RAST.CDS.4666 and (Lysinibacillus_sphaericus_2362__.RAST.CDS.1523 or Lysinibacillus_sphaericus_2362__.RAST.CDS.4667)

12. 9-methyl-3-oxo-decanoyl-ACPNADP+ oxidoreductase (3OAR9M10), EC 1.1.1.100
   9-methyl-3-oxo-decanoyl-ACP + H+ + NADPH <=> 9-methyl-3-hydroxy-decanoyl-ACP + NADP+  (cytoplasm)
   Genes: Lysinibacillus_sphaericus_2362__.RAST.CDS.258 or Lysinibacillus_sphaericus_2362__.RAST.CDS.2013 or Lysinibacillus_sphaericus_2362__.RAST.CDS.891 or Lysinibacillus_sphaericus_2362__.RAST.CDS.3364 or Lysinibacillus_sphaericus_2362__.RAST.CDS.607 or Lysinibacillus_sphaericus_2362__.RAST.CDS.112 or Lysinibacillus_sphaericus_2362__.RAST.CDS.1663 or Lysinibacillus_sphaericus_2362__.RAST.CDS.3768 or Lysinibacillus_sphaericus_2362__.RAST.CDS.3272

13. 9-methyl-3-hydroxy-decanoyl-ACP hydro-lyase (3HAD9M10), EC 4.2.1.59
   9-methyl-3-hydroxy-decanoyl-ACP => 9-methyl-trans-dec-2-enoyl-ACP + H2O  (cytoplasm)

14. 9-methyl-trans-dec-2-enoyl-ACPNAD+ oxidoreductase (A-specific) (EAR9M10x), EC 1.3.1.9
   9-methyl-trans-dec-2-enoyl-ACP + H+ + NADH => 9-methyl-decanoyl-ACP + NAD+  (cytoplasm)
   Genes: Lysinibacillus_sphaericus_2362__.RAST.CDS.642

15. 9-methyl-decanoyl-ACPmalonyl-[acyl-carrier-protein] C-acyltransferase (decarboxylating) (3OAS9M10), EC 2.3.1.41
   9-methyl-decanoyl-ACP + H+ + Malonyl-[acyl-carrier protein] => 11-methyl-3-oxo-dodecanoyl-ACP + acyl carrier protein + CO2  (cytoplasm)
   Genes: (Lysinibacillus_sphaericus_2362__.RAST.CDS.4667 or Lysinibacillus_sphaericus_2362__.RAST.CDS.1523) and Lysinibacillus_sphaericus_2362__.RAST.CDS.4666

16. 11-methyl-3-oxo-dodecanoyl-ACPNADP+ oxidoreductase (3OAR11M12), EC 1.1.1.100
   11-methyl-3-oxo-dodecanoyl-ACP + H+ + NADPH <=> 11-methyl-3-hydroxy-dodecanoyl-ACP + NADP+  (cytoplasm)
   Genes: Lysinibacillus_sphaericus_2362__.RAST.CDS.258 or Lysinibacillus_sphaericus_2362__.RAST.CDS.891 or Lysinibacillus_sphaericus_2362__.RAST.CDS.2013 or Lysinibacillus_sphaericus_2362__.RAST.CDS.607 or Lysinibacillus_sphaericus_2362__.RAST.CDS.3364 or Lysinibacillus_sphaericus_2362__.RAST.CDS.3272 or Lysinibacillus_sphaericus_2362__.RAST.CDS.3768 or Lysinibacillus_sphaericus_2362__.RAST.CDS.1663 or Lysinibacillus_sphaericus_2362__.RAST.CDS.112

17. 11-methyl-3-hydroxy-dodecanoyl-ACP hydro-lyase (3HAD11M12), EC 4.2.1.59
   11-methyl-3-hydroxy-dodecanoyl-ACP => 11-methyl-trans-dodec-2-enoyl-ACP + H2O  (cytoplasm)

18. 11-methyl-trans-dodec-2-enoyl-ACPNAD+ oxidoreductase (A-specific) (EAR11M12x), EC 1.3.1.9
   11-methyl-trans-dodec-2-enoyl-ACP + H+ + NADH => 11-methyl-dodecanoyl-ACP + NAD+  (cytoplasm)
   Genes: Lysinibacillus_sphaericus_2362__.RAST.CDS.642

19. 11-methyl-dodecanoyl-ACPmalonyl-[acyl-carrier-protein] C-acyltransferase (decarboxylating) (3OAS11M12), EC 2.3.1.41
   11-methyl-dodecanoyl-ACP + H+ + Malonyl-[acyl-carrier protein] => 13-methyl-3-oxo-tetra-decanoyl-ACP + acyl carrier protein + CO2  (cytoplasm)
   Genes: (Lysinibacillus_sphaericus_2362__.RAST.CDS.4667 or Lysinibacillus_sphaericus_2362__.RAST.CDS.1523) and Lysinibacillus_sphaericus_2362__.RAST.CDS.4666

20. 13-methyl-3-oxo-tetra-decanoyl-ACPNADP+ oxidoreductase (3OAR13M14), EC 1.1.1.100
   13-methyl-3-oxo-tetra-decanoyl-ACP + H+ + NADPH <=> 13-methyl-3-hydroxy-tetra-decanoyl-ACP + NADP+  (cytoplasm)
   Genes: Lysinibacillus_sphaericus_2362__.RAST.CDS.3272 or Lysinibacillus_sphaericus_2362__.RAST.CDS.3768 or Lysinibacillus_sphaericus_2362__.RAST.CDS.1663 or Lysinibacillus_sphaericus_2362__.RAST.CDS.112 or Lysinibacillus_sphaericus_2362__.RAST.CDS.3364 or Lysinibacillus_sphaericus_2362__.RAST.CDS.607 or Lysinibacillus_sphaericus_2362__.RAST.CDS.891 or Lysinibacillus_sphaericus_2362__.RAST.CDS.2013 or Lysinibacillus_sphaericus_2362__.RAST.CDS.258

21. 13-methyl-3-hydroxy-tetra-decanoyl-ACP hydro-lyase (3HAD13M14), EC 4.2.1.59
   13-methyl-3-hydroxy-tetra-decanoyl-ACP => 13-methyl-trans-tetra-dec-2-enoyl-ACP + H2O  (cytoplasm)

22. 13-methyl-trans-tetra-dec-2-enoyl-ACPNAD+ oxidoreductase (A-specific) (EAR13M14x), EC 1.3.1.9
   13-methyl-trans-tetra-dec-2-enoyl-ACP + H+ + NADH => 13-methyl-tetra-decanoyl-ACP + NAD+  (cytoplasm)
   Genes: Lysinibacillus_sphaericus_2362__.RAST.CDS.642

23. 13-methyl-tetra-decanoyl-ACPmalonyl-[acyl-carrier-protein] C-acyltransferase (decarboxylating) (3OAS13M14), EC 2.3.1.41
   13-methyl-tetra-decanoyl-ACP + H+ + Malonyl-[acyl-carrier protein] => 15-methyl-3-oxo-hexa-decanoyl-ACP + acyl carrier protein + CO2  (cytoplasm)
   Genes: Lysinibacillus_sphaericus_2362__.RAST.CDS.4666 and (Lysinibacillus_sphaericus_2362__.RAST.CDS.1523 or Lysinibacillus_sphaericus_2362__.RAST.CDS.4667)

24. 15-methyl-3-oxo-hexa-decanoyl-ACPNADP+ oxidoreductase (3OAR15M16), EC 1.1.1.100
   15-methyl-3-oxo-hexa-decanoyl-ACP + H+ + NADPH <=> 15-methyl-3-hydroxy-hexa-decanoyl-ACP + NADP+  (cytoplasm)
   Genes: Lysinibacillus_sphaericus_2362__.RAST.CDS.607 or Lysinibacillus_sphaericus_2362__.RAST.CDS.3364 or Lysinibacillus_sphaericus_2362__.RAST.CDS.112 or Lysinibacillus_sphaericus_2362__.RAST.CDS.1663 or Lysinibacillus_sphaericus_2362__.RAST.CDS.3768 or Lysinibacillus_sphaericus_2362__.RAST.CDS.3272 or Lysinibacillus_sphaericus_2362__.RAST.CDS.258 or Lysinibacillus_sphaericus_2362__.RAST.CDS.2013 or Lysinibacillus_sphaericus_2362__.RAST.CDS.891

25. 15-methyl-3-hydroxy-hexa-decanoyl-ACP hydro-lyase (3HAD15M16), EC 4.2.1.59
   15-methyl-3-hydroxy-hexa-decanoyl-ACP => 15-methyl-trans-hexa-dec-2-enoyl-ACP + H2O  (cytoplasm)

26. 15-methyl-trans-hexa-dec-2-enoyl-ACPNAD+ oxidoreductase (A-specific) (EAR15M16x), EC 1.3.1.9
   15-methyl-trans-hexa-dec-2-enoyl-ACP + H+ + NADH => 15-methyl-hexa-decanoyl-ACP + NAD+  (cytoplasm)
   Genes: Lysinibacillus_sphaericus_2362__.RAST.CDS.642

27. 4-methyl-3-oxo-hexanoyl-ACPmalonyl-[acyl-carrier-protein] C-acyltransferase (decarboxylating) (3OAS4M3O6), EC 2.3.1.41
   2-methylbutanoyl-ACP,2-methylbutyryl-ACP + H+ + Malonyl-[acyl-carrier protein] => 4-methyl-3-oxo-hexanoyl-ACP + acyl carrier protein + CO2  (cytoplasm)
   Genes: (Lysinibacillus_sphaericus_2362__.RAST.CDS.4667 or Lysinibacillus_sphaericus_2362__.RAST.CDS.1523) and Lysinibacillus_sphaericus_2362__.RAST.CDS.4666

28. 4-methyl-3-oxo-hexanoyl-ACPNADP+ oxidoreductase (3OAR4M6), EC 1.1.1.100
   4-methyl-3-oxo-hexanoyl-ACP + H+ + NADPH <=> 4-methyl-3-hydroxy-hexanoyl-ACP + NADP+  (cytoplasm)
   Genes: Lysinibacillus_sphaericus_2362__.RAST.CDS.2013 or Lysinibacillus_sphaericus_2362__.RAST.CDS.891 or Lysinibacillus_sphaericus_2362__.RAST.CDS.258 or Lysinibacillus_sphaericus_2362__.RAST.CDS.112 or Lysinibacillus_sphaericus_2362__.RAST.CDS.1663 or Lysinibacillus_sphaericus_2362__.RAST.CDS.3768 or Lysinibacillus_sphaericus_2362__.RAST.CDS.3272 or Lysinibacillus_sphaericus_2362__.RAST.CDS.3364 or Lysinibacillus_sphaericus_2362__.RAST.CDS.607

29. 4-methyl-3-hydroxy-hexanoyl-ACP hydro-lyase (3HAD4M6), EC 4.2.1.59
   4-methyl-3-hydroxy-hexanoyl-ACP => 4-methyl-trans-hex-2-enoyl-ACP + H2O  (cytoplasm)

30. 4-methyl-trans-hex-2-enoyl-ACPNAD+ oxidoreductase (A-specific) (EAR4M6x), EC 1.3.1.9
   4-methyl-trans-hex-2-enoyl-ACP + H+ + NADH => 4-methyl-hexanoyl-ACP + NAD+  (cytoplasm)
   Genes: Lysinibacillus_sphaericus_2362__.RAST.CDS.642

31. 4-methyl-hexanoyl-ACPmalonyl-[acyl-carrier-protein] C-acyltransferase (decarboxylating) (3OAS4M6), EC 2.3.1.41
   4-methyl-hexanoyl-ACP + H+ + Malonyl-[acyl-carrier protein] => 6-methyl-3-oxo-octanoyl-ACP + acyl carrier protein + CO2  (cytoplasm)
   Genes: (Lysinibacillus_sphaericus_2362__.RAST.CDS.4667 or Lysinibacillus_sphaericus_2362__.RAST.CDS.1523) and Lysinibacillus_sphaericus_2362__.RAST.CDS.4666

32. 6-methyl-3-oxo-octanoyl-ACPNADP+ oxidoreductase (3OAR6M8), EC 1.1.1.100
   6-methyl-3-oxo-octanoyl-ACP + H+ + NADPH <=> 6-methyl-3-hydroxy-octanoyl-ACP + NADP+  (cytoplasm)
   Genes: Lysinibacillus_sphaericus_2362__.RAST.CDS.258 or Lysinibacillus_sphaericus_2362__.RAST.CDS.2013 or Lysinibacillus_sphaericus_2362__.RAST.CDS.891 or Lysinibacillus_sphaericus_2362__.RAST.CDS.3364 or Lysinibacillus_sphaericus_2362__.RAST.CDS.607 or Lysinibacillus_sphaericus_2362__.RAST.CDS.112 or Lysinibacillus_sphaericus_2362__.RAST.CDS.1663 or Lysinibacillus_sphaericus_2362__.RAST.CDS.3768 or Lysinibacillus_sphaericus_2362__.RAST.CDS.3272

33. 6-methyl-3-hydroxy-octanoyl-ACP hydro-lyase (3HAD6M8), EC 4.2.1.59
   6-methyl-3-hydroxy-octanoyl-ACP => 6-methyl-trans-oct-2-enoyl-ACP + H2O  (cytoplasm)

34. 6-methyl-trans-oct-2-enoyl-ACPNAD+ oxidoreductase (A-specific) (EAR6M8x), EC 1.3.1.9
   6-methyl-trans-oct-2-enoyl-ACP + H+ + NADH => 6-methyl-octanoyl-ACP + NAD+  (cytoplasm)
   Genes: Lysinibacillus_sphaericus_2362__.RAST.CDS.642

35. 6-methyl-octanoyl-ACPmalonyl-[acyl-carrier-protein] C-acyltransferase (decarboxylating) (3OAS6M8), EC 2.3.1.41
   6-methyl-octanoyl-ACP + H+ + Malonyl-[acyl-carrier protein] => 8-methyl-3-oxo-decanoyl-ACP + acyl carrier protein + CO2  (cytoplasm)
   Genes: Lysinibacillus_sphaericus_2362__.RAST.CDS.4666 and (Lysinibacillus_sphaericus_2362__.RAST.CDS.1523 or Lysinibacillus_sphaericus_2362__.RAST.CDS.4667)

36. 8-methyl-3-oxo-decanoyl-ACPNADP+ oxidoreductase (3OAR8M10), EC 1.1.1.100
   8-methyl-3-oxo-decanoyl-ACP + H+ + NADPH <=> 8-methyl-3-hydroxy-decanoyl-ACP + NADP+  (cytoplasm)
   Genes: Lysinibacillus_sphaericus_2362__.RAST.CDS.112 or Lysinibacillus_sphaericus_2362__.RAST.CDS.3272 or Lysinibacillus_sphaericus_2362__.RAST.CDS.3768 or Lysinibacillus_sphaericus_2362__.RAST.CDS.1663 or Lysinibacillus_sphaericus_2362__.RAST.CDS.607 or Lysinibacillus_sphaericus_2362__.RAST.CDS.3364 or Lysinibacillus_sphaericus_2362__.RAST.CDS.2013 or Lysinibacillus_sphaericus_2362__.RAST.CDS.891 or Lysinibacillus_sphaericus_2362__.RAST.CDS.258

37. 8-methyl-3-hydroxy-decanoyl-ACP hydro-lyase (3HAD8M10), EC 4.2.1.59
   8-methyl-3-hydroxy-decanoyl-ACP => 8-methyl-trans-dec-2-enoyl-ACP + H2O  (cytoplasm)

38. 8-methyl-trans-dec-2-enoyl-ACPNAD+ oxidoreductase (A-specific) (EAR8M10x), EC 1.3.1.9
   8-methyl-trans-dec-2-enoyl-ACP + H+ + NADH => 8-methyl-decanoyl-ACP + NAD+  (cytoplasm)
   Genes: Lysinibacillus_sphaericus_2362__.RAST.CDS.642

39. 8-methyl-decanoyl-ACPmalonyl-[acyl-carrier-protein] C-acyltransferase (decarboxylating) (3OAS8M10), EC 2.3.1.41
   8-methyl-decanoyl-ACP + H+ + Malonyl-[acyl-carrier protein] => 10-methyl-3-oxo-dodecanoyl-ACP + acyl carrier protein + CO2  (cytoplasm)
   Genes: (Lysinibacillus_sphaericus_2362__.RAST.CDS.1523 or Lysinibacillus_sphaericus_2362__.RAST.CDS.4667) and Lysinibacillus_sphaericus_2362__.RAST.CDS.4666

40. 10-methyl-3-oxo-dodecanoyl-ACPNADP+ oxidoreductase (3OAR10M12), EC 1.1.1.100
   10-methyl-3-oxo-dodecanoyl-ACP + H+ + NADPH <=> 10-methyl-3-hydroxy-dodecanoyl-ACP + NADP+  (cytoplasm)
   Genes: Lysinibacillus_sphaericus_2362__.RAST.CDS.3768 or Lysinibacillus_sphaericus_2362__.RAST.CDS.1663 or Lysinibacillus_sphaericus_2362__.RAST.CDS.3272 or Lysinibacillus_sphaericus_2362__.RAST.CDS.112 or Lysinibacillus_sphaericus_2362__.RAST.CDS.3364 or Lysinibacillus_sphaericus_2362__.RAST.CDS.607 or Lysinibacillus_sphaericus_2362__.RAST.CDS.891 or Lysinibacillus_sphaericus_2362__.RAST.CDS.2013 or Lysinibacillus_sphaericus_2362__.RAST.CDS.258

41. 10-methyl-3-hydroxy-dodecanoyl-ACP hydro-lyase (3HAD10M12), EC 4.2.1.59
   10-methyl-3-hydroxy-dodecanoyl-ACP => 10-methyl-trans-dodec-2-enoyl-ACP + H2O  (cytoplasm)

42. 10-methyl-trans-dodec-2-enoyl-ACPNAD+ oxidoreductase (A-specific) (EAR10M12x), EC 1.3.1.9
   10-methyl-trans-dodec-2-enoyl-ACP + H+ + NADH => 10-methyl-dodecanoyl-ACP + NAD+  (cytoplasm)
   Genes: Lysinibacillus_sphaericus_2362__.RAST.CDS.642

43. 10-methyl-dodecanoyl-ACPmalonyl-[acyl-carrier-protein] C-acyltransferase (decarboxylating) (3OAS10M12), EC 2.3.1.41
   10-methyl-dodecanoyl-ACP + H+ + Malonyl-[acyl-carrier protein] => 12-methyl-3-oxo-tetra-decanoyl-ACP + acyl carrier protein + CO2  (cytoplasm)
   Genes: (Lysinibacillus_sphaericus_2362__.RAST.CDS.1523 or Lysinibacillus_sphaericus_2362__.RAST.CDS.4667) and Lysinibacillus_sphaericus_2362__.RAST.CDS.4666

44. 12-methyl-3-oxo-tetra-decanoyl-ACPNADP+ oxidoreductase (3OAR12M14), EC 1.1.1.100
   12-methyl-3-oxo-tetra-decanoyl-ACP + H+ + NADPH <=> 12-methyl-3-hydroxy-tetra-decanoyl-ACP + NADP+  (cytoplasm)
   Genes: Lysinibacillus_sphaericus_2362__.RAST.CDS.258 or Lysinibacillus_sphaericus_2362__.RAST.CDS.891 or Lysinibacillus_sphaericus_2362__.RAST.CDS.2013 or Lysinibacillus_sphaericus_2362__.RAST.CDS.3364 or Lysinibacillus_sphaericus_2362__.RAST.CDS.607 or Lysinibacillus_sphaericus_2362__.RAST.CDS.1663 or Lysinibacillus_sphaericus_2362__.RAST.CDS.3768 or Lysinibacillus_sphaericus_2362__.RAST.CDS.3272 or Lysinibacillus_sphaericus_2362__.RAST.CDS.112

45. 12-methyl-3-hydroxy-tetra-decanoyl-ACP hydro-lyase (3HAD12M14), EC 4.2.1.59
   12-methyl-3-hydroxy-tetra-decanoyl-ACP => 12-methyl-trans-tetra-dec-2-enoyl-ACP + H2O  (cytoplasm)

46. 12-methyl-trans-tetra-dec-2-enoyl-ACPNAD+ oxidoreductase (A-specific) (EAR12M14x), EC 1.3.1.9
   12-methyl-trans-tetra-dec-2-enoyl-ACP + H+ + NADH => 12-methyl-tetra-decanoyl-ACP + NAD+  (cytoplasm)
   Genes: Lysinibacillus_sphaericus_2362__.RAST.CDS.642

47. 12-methyl-tetra-decanoyl-ACPmalonyl-[acyl-carrier-protein] C-acyltransferase (decarboxylating) (3OAS12M14), EC 2.3.1.41
   12-methyl-tetra-decanoyl-ACP + H+ + Malonyl-[acyl-carrier protein] => 14-methyl-3-oxo-hexa-decanoyl-ACP + acyl carrier protein + CO2  (cytoplasm)
   Genes: Lysinibacillus_sphaericus_2362__.RAST.CDS.4666 and (Lysinibacillus_sphaericus_2362__.RAST.CDS.1523 or Lysinibacillus_sphaericus_2362__.RAST.CDS.4667)

48. 14-methyl-3-oxo-hexa-decanoyl-ACPNADP+ oxidoreductase (3OAR14M16), EC 1.1.1.100
   14-methyl-3-oxo-hexa-decanoyl-ACP + H+ + NADPH <=> 14-methyl-3-hydroxy-hexa-decanoyl-ACP + NADP+  (cytoplasm)
   Genes: Lysinibacillus_sphaericus_2362__.RAST.CDS.112 or Lysinibacillus_sphaericus_2362__.RAST.CDS.3272 or Lysinibacillus_sphaericus_2362__.RAST.CDS.3768 or Lysinibacillus_sphaericus_2362__.RAST.CDS.1663 or Lysinibacillus_sphaericus_2362__.RAST.CDS.607 or Lysinibacillus_sphaericus_2362__.RAST.CDS.3364 or Lysinibacillus_sphaericus_2362__.RAST.CDS.2013 or Lysinibacillus_sphaericus_2362__.RAST.CDS.891 or Lysinibacillus_sphaericus_2362__.RAST.CDS.258

49. 14-methyl-3-hydroxy-hexa-decanoyl-ACP hydro-lyase (3HAD14M16), EC 4.2.1.59
   14-methyl-3-hydroxy-hexa-decanoyl-ACP => 14-methyl-trans-hexa-dec-2-enoyl-ACP + H2O  (cytoplasm)

50. 14-methyl-trans-hexa-dec-2-enoyl-ACPNAD+ oxidoreductase (A-specific) (EAR14M16x), EC 1.3.1.9
   14-methyl-trans-hexa-dec-2-enoyl-ACP + H+ + NADH => 14-methyl-hexa-decanoyl-ACP + NAD+  (cytoplasm)
   Genes: Lysinibacillus_sphaericus_2362__.RAST.CDS.642

51. enoyl-[acyl-carrier-protein] reductase (NADH) (n-C10:0) (EAR100x), EC 1.3.1.9
   H+ + NADH + trans-Dec-2-enoyl-[acyl-carrier protein] => Decanoyl-ACP (n-C10:0ACP) + NAD+  (cytoplasm)
   Genes: Lysinibacillus_sphaericus_2362__.RAST.CDS.642

52. 3-oxoacyl-[acyl-carrier-protein] synthase (n-C12:0) (3OAS120), EC 2.3.1.41
   Decanoyl-ACP (n-C10:0ACP) + H+ + Malonyl-[acyl-carrier protein] => 3-Oxododecanoyl-[acyl-carrier protein] + acyl carrier protein + CO2  (cytoplasm)
   Genes: Lysinibacillus_sphaericus_2362__.RAST.CDS.4666 and (Lysinibacillus_sphaericus_2362__.RAST.CDS.4667 or Lysinibacillus_sphaericus_2362__.RAST.CDS.1523)

53. 3-oxoacyl-[acyl-carrier-protein] reductase (n-C12:0) (3OAR120), EC 1.1.1.100
   3-Oxododecanoyl-[acyl-carrier protein] + H+ + NADPH <=> (R)-3-Hydroxydodecanoyl-[acyl-carrier protein] + NADP+  (cytoplasm)
   Genes: Lysinibacillus_sphaericus_2362__.RAST.CDS.258 or Lysinibacillus_sphaericus_2362__.RAST.CDS.2013 or Lysinibacillus_sphaericus_2362__.RAST.CDS.891 or Lysinibacillus_sphaericus_2362__.RAST.CDS.607 or Lysinibacillus_sphaericus_2362__.RAST.CDS.3364 or Lysinibacillus_sphaericus_2362__.RAST.CDS.112 or Lysinibacillus_sphaericus_2362__.RAST.CDS.1663 or Lysinibacillus_sphaericus_2362__.RAST.CDS.3768 or Lysinibacillus_sphaericus_2362__.RAST.CDS.3272

54. 10-methyl-trans-undec-2-enoyl-ACPNAD+ oxidoreductase (A-specific) (EAR10M11x), EC 1.3.1.9
   10-methyl-trans-undec-2-enoyl-ACP + H+ + NADH => 10-methyl-undecanoyl-ACP + NAD+  (cytoplasm)
   Genes: Lysinibacillus_sphaericus_2362__.RAST.CDS.642

55. 10-methyl-undecanoyl-ACPmalonyl-[acyl-carrier-protein] C-acyltransferase (decarboxylating) (3OAS10M11), EC 2.3.1.41
   10-methyl-undecanoyl-ACP + H+ + Malonyl-[acyl-carrier protein] => 12-methyl-3-oxo-tridecanoyl-ACP + acyl carrier protein + CO2  (cytoplasm)
   Genes: Lysinibacillus_sphaericus_2362__.RAST.CDS.4666 and (Lysinibacillus_sphaericus_2362__.RAST.CDS.4667 or Lysinibacillus_sphaericus_2362__.RAST.CDS.1523)

56. 12-methyl-3-oxo-tridecanoyl-ACPNADP+ oxidoreductase (3OAR12M13), EC 1.1.1.100
   12-methyl-3-oxo-tridecanoyl-ACP + H+ + NADPH <=> 12-methyl-3-hydroxy-tridecanoyl-ACP + NADP+  (cytoplasm)
   Genes: Lysinibacillus_sphaericus_2362__.RAST.CDS.607 or Lysinibacillus_sphaericus_2362__.RAST.CDS.3364 or Lysinibacillus_sphaericus_2362__.RAST.CDS.3768 or Lysinibacillus_sphaericus_2362__.RAST.CDS.1663 or Lysinibacillus_sphaericus_2362__.RAST.CDS.3272 or Lysinibacillus_sphaericus_2362__.RAST.CDS.112 or Lysinibacillus_sphaericus_2362__.RAST.CDS.258 or Lysinibacillus_sphaericus_2362__.RAST.CDS.891 or Lysinibacillus_sphaericus_2362__.RAST.CDS.2013

57. enoyl-[acyl-carrier-protein] reductase (NADH) (n-C12:0) (EAR120x), EC 1.3.1.9
   H+ + NADH + trans-Dodec-2-enoyl-[acyl-carrier protein] => Dodecanoyl-ACP (n-C12:0ACP) + NAD+  (cytoplasm)
   Genes: Lysinibacillus_sphaericus_2362__.RAST.CDS.642

58. 3-oxoacyl-[acyl-carrier-protein] synthase (n-C14:0) (3OAS140), EC 2.3.1.41
   Dodecanoyl-ACP (n-C12:0ACP) + H+ + Malonyl-[acyl-carrier protein] => 3-Oxotetradecanoyl-[acyl-carrier protein] + acyl carrier protein + CO2  (cytoplasm)
   Genes: (Lysinibacillus_sphaericus_2362__.RAST.CDS.1523 or Lysinibacillus_sphaericus_2362__.RAST.CDS.4667) and Lysinibacillus_sphaericus_2362__.RAST.CDS.4666

59. 3-oxoacyl-[acyl-carrier-protein] reductase (n-C14:0) (3OAR140), EC 1.1.1.100
   3-Oxotetradecanoyl-[acyl-carrier protein] + H+ + NADPH <=> (R)-3-Hydroxytetradecanoyl-[acyl-carrier protein] + NADP+  (cytoplasm)
   Genes: Lysinibacillus_sphaericus_2362__.RAST.CDS.112 or Lysinibacillus_sphaericus_2362__.RAST.CDS.1663 or Lysinibacillus_sphaericus_2362__.RAST.CDS.3768 or Lysinibacillus_sphaericus_2362__.RAST.CDS.3272 or Lysinibacillus_sphaericus_2362__.RAST.CDS.3364 or Lysinibacillus_sphaericus_2362__.RAST.CDS.607 or Lysinibacillus_sphaericus_2362__.RAST.CDS.2013 or Lysinibacillus_sphaericus_2362__.RAST.CDS.891 or Lysinibacillus_sphaericus_2362__.RAST.CDS.258

60. 12-methyl-trans-tridec-2-enoyl-ACPNAD+ oxidoreductase (A-specific) (EAR12M13x), EC 1.3.1.9
   12-methyl-trans-tridec-2-enoyl-ACP + H+ + NADH => 12-methyl-tridecanoyl-ACP + NAD+  (cytoplasm)
   Genes: Lysinibacillus_sphaericus_2362__.RAST.CDS.642

61. 12-methyl-tridecanoyl-ACPmalonyl-[acyl-carrier-protein] C-acyltransferase (decarboxylating) (3OAS12M13), EC 2.3.1.41
   12-methyl-tridecanoyl-ACP + H+ + Malonyl-[acyl-carrier protein] => 14-methyl-3-oxo-pentadecanoyl-ACP + acyl carrier protein + CO2  (cytoplasm)
   Genes: (Lysinibacillus_sphaericus_2362__.RAST.CDS.4667 or Lysinibacillus_sphaericus_2362__.RAST.CDS.1523) and Lysinibacillus_sphaericus_2362__.RAST.CDS.4666

62. 14-methyl-3-oxo-pentadecanoyl-ACPNADP+ oxidoreductase (3OAR14M15), EC 1.1.1.100
   14-methyl-3-oxo-pentadecanoyl-ACP + H+ + NADPH <=> 14-methyl-3-hydroxy-pentadecanoyl-ACP + NADP+  (cytoplasm)
   Genes: Lysinibacillus_sphaericus_2362__.RAST.CDS.3272 or Lysinibacillus_sphaericus_2362__.RAST.CDS.3768 or Lysinibacillus_sphaericus_2362__.RAST.CDS.1663 or Lysinibacillus_sphaericus_2362__.RAST.CDS.112 or Lysinibacillus_sphaericus_2362__.RAST.CDS.3364 or Lysinibacillus_sphaericus_2362__.RAST.CDS.607 or Lysinibacillus_sphaericus_2362__.RAST.CDS.891 or Lysinibacillus_sphaericus_2362__.RAST.CDS.2013 or Lysinibacillus_sphaericus_2362__.RAST.CDS.258

63. enoyl-[acyl-carrier-protein] reductase (NADH) (n-C14:0) (EAR140x), EC 1.3.1.9
   H+ + NADH + trans-Tetradec-2-enoyl-[acyl-carrier protein] => Myristoyl-ACP (n-C14:0ACP) + NAD+  (cytoplasm)
   Genes: Lysinibacillus_sphaericus_2362__.RAST.CDS.642

64. 3-oxoacyl-[acyl-carrier-protein] synthase (n-C16:0) (3OAS160), EC 2.3.1.41
   H+ + Malonyl-[acyl-carrier protein] + Myristoyl-ACP (n-C14:0ACP) => 3-Oxohexadecanoyl-[acyl-carrier protein] + acyl carrier protein + CO2  (cytoplasm)
   Genes: (Lysinibacillus_sphaericus_2362__.RAST.CDS.1523 or Lysinibacillus_sphaericus_2362__.RAST.CDS.4667) and Lysinibacillus_sphaericus_2362__.RAST.CDS.4666